A KEGG organism pathway
Organism: Escherichia coli BL21(DE3) (Prokaryotes > Bacteria > Enterobacteria > Escherichia)
The steps and any description are KEGG's general ones. This genome's genes are matched to them by orthology.

Reaction sequence 1:
(1) L-Aspartate => Iminoaspartate. L-Aspartate + Oxygen <=> Iminoaspartate + Hydrogen peroxide (R00481, EC 1.4.3.16). Catalysed by L-aspartate oxidase: nadB (ECD_02468).
(2) Iminoaspartate => Quinolinate. Quinolinate + 2 H2O + Orthophosphate <=> Iminoaspartate + Glycerone phosphate (R04292, EC 2.5.1.72). Catalysed by quinolinate synthase: nadA (ECD_00703).
(3) Quinolinate => Nicotinate D-ribonucleotide. Nicotinate D-ribonucleotide + Diphosphate + CO2 <=> Quinolinate + 5-Phospho-alpha-D-ribose 1-diphosphate (R03348, EC 2.4.2.19). Catalysed by nicotinate-nucleotide pyrophosphorylase (carboxylating): nadC (ECD_00108).
(4) Nicotinate D-ribonucleotide <=> Deamino-NAD+. ATP + Nicotinate D-ribonucleotide <=> Diphosphate + Deamino-NAD+ (R03005, EC 2.7.7.1, 2.7.7.18). Catalysed by nicotinate-nucleotide adenylyltransferase: nadD (ECD_00608); HTH-type transcriptional regulator, transcriptional repressor of NAD biosynthesis genes: nadR (ECD_04266).
(5) Deamino-NAD+ => NAD+. ATP + Deamino-NAD+ + Ammonia <=> AMP + Diphosphate + NAD+ (R00189, EC 6.3.1.5). Catalysed by NAD+ synthase: nadE (ECD_01709).

Further reactions:
Succinate semialdehyde => Succinate. Succinate semialdehyde + NAD+ + H2O <=> Succinate + NADH + H+ (R00713, EC 1.2.1.16, 1.2.1.24). Catalysed by succinate-semialdehyde dehydrogenase / glutarate-semialdehyde dehydrogenase: gabD (ECD_02517); succinate-semialdehyde dehydrogenase: sad (ECD_01482).
Succinate semialdehyde => Succinate. Succinate semialdehyde + NADP+ + H2O <=> Succinate + NADPH + H+ (R00714, EC 1.2.1.16, 1.2.1.79). Catalysed by succinate-semialdehyde dehydrogenase / glutarate-semialdehyde dehydrogenase: gabD; succinate-semialdehyde dehydrogenase: sad.
Nicotinate D-ribonucleotide <=> Nicotinate. Nicotinate D-ribonucleotide + Diphosphate + ADP + Orthophosphate <=> Nicotinate + 5-Phospho-alpha-D-ribose 1-diphosphate + ATP + H2O + H+ (R01724, EC 6.3.4.21). Catalysed by nicotinate phosphoribosyltransferase: pncB (ECD_00935).
Nicotinate D-ribonucleotide => Nicotinate D-ribonucleoside. Nicotinate D-ribonucleotide + H2O <=> Nicotinate D-ribonucleoside + Orthophosphate (R03346, EC 3.1.3.5). Catalysed by 5'-nucleotidase: umpH (ECD_00632); 5'/3'-nucleotidase: umpG (ECD_02594); 5'-nucleotidase / UDP-sugar diphosphatase: ushA (ECD_00431).
Nicotinate D-ribonucleoside <=> Nicotinate. Nicotinate D-ribonucleoside + Orthophosphate <=> Nicotinate + alpha-D-Ribose 1-phosphate + H+ (R02295, EC 2.4.2.1). Catalysed by purine-nucleoside phosphorylase: deoD (ECD_04260).
Deamino-NAD+ => Nicotinate D-ribonucleotide. Deamino-NAD+ + H2O <=> AMP + Nicotinate D-ribonucleotide (R03004, EC 3.6.1.22, 3.6.1.9). Catalysed by NAD+ diphosphatase: nudC (ECD_03873); nucleoside triphosphate diphosphatase: mazG (ECD_02626).
Nicotinamide => Nicotinate. Nicotinamide + H2O <=> Nicotinate + Ammonia (R01268, EC 3.5.1.19). Catalysed by nicotinamidase/pyrazinamidase: pncA (ECD_01737).
NAD+ => Nicotinamide D-ribonucleotide. NAD+ + H2O <=> AMP + Nicotinamide D-ribonucleotide (R00103, EC 3.6.1.22, 3.6.1.9). Catalysed by NAD+ diphosphatase: nudC; nucleoside triphosphate diphosphatase: mazG.
Nicotinamide D-ribonucleotide <=> NAD+. ATP + Nicotinamide D-ribonucleotide <=> Diphosphate + NAD+ (R00137, EC 2.7.7.1, 2.7.7.18). Catalysed by nicotinate-nucleotide adenylyltransferase: nadD; HTH-type transcriptional regulator, transcriptional repressor of NAD biosynthesis genes: nadR.
NAD+ => NADP+. ATP + NAD+ <=> ADP + NADP+ (R00104, EC 2.7.1.23). Catalysed by NAD+ kinase: nadK (ECD_02503).
NAD+ <=> NADP+. NADPH + NAD+ <=> NADP+ + NADH (R00112, EC 1.6.1.1). Catalysed by NAD(P) transhydrogenase: sthA (ECD_03847).
NAD+ => Nicotinamide. NAD+ + Histone N6-acetyl-L-lysine + H2O <=> Nicotinamide + Histone-L-lysine + O-Acetyl-ADP-ribose + H+ (R10633, EC 2.3.1.286). Catalysed by NAD-dependent protein deacetylase/lipoamidase: cobB (ECD_01118).
NAD+ => Nicotinamide. NAD+ + Protein N6-acetyl-L-lysine + H2O <=> Nicotinamide + Protein lysine + O-Acetyl-ADP-ribose + H+ (R10634, EC 2.3.1.286). Catalysed by NAD-dependent protein deacetylase/lipoamidase: cobB.
NAD+ <=> NADP+. NADPH + NAD+ + H+ <=> NADP+ + NADH + H+ (R13176, EC 7.1.1.1). Catalysed by proton-translocating NAD(P)+ transhydrogenase subunit alpha: pntA (ECD_01572); proton-translocating NAD(P)+ transhydrogenase subunit beta: pntB (ECD_01571).
Nicotinamide D-ribonucleotide => Nicotinate D-ribonucleotide. Nicotinamide D-ribonucleotide + H2O <=> Nicotinate D-ribonucleotide + Ammonia (R02322, EC 3.5.1.42). Catalysed by nicotinamide-nucleotide amidase: pncC (ECD_02550).
Nicotinamide D-ribonucleotide => Nicotinamide-beta-riboside. Nicotinamide D-ribonucleotide + H2O <=> Nicotinamide-beta-riboside + Orthophosphate (R02323, EC 3.1.3.5). Catalysed by 5'-nucleotidase: umpH; 5'/3'-nucleotidase: umpG; 5'-nucleotidase / UDP-sugar diphosphatase: ushA.
Nicotinamide-beta-riboside <=> Nicotinamide. Nicotinamide-beta-riboside + Orthophosphate <=> Nicotinamide + alpha-D-Ribose 1-phosphate (R02294, EC 2.4.2.1). Catalysed by purine-nucleoside phosphorylase: deoD.
Nicotinamide-beta-riboside => Nicotinamide D-ribonucleotide. ATP + Nicotinamide-beta-riboside <=> ADP + Nicotinamide D-ribonucleotide (R02324, EC 2.7.1.22). Catalysed by HTH-type transcriptional regulator, transcriptional repressor of NAD biosynthesis genes: nadR.

Name of this pathway: Nicotinate and nicotinamide metabolism - Escherichia coli BL21(DE3)
KEGG pathway ebl00760
Class: Metabolism > Metabolism of cofactors and vitamins

Modules complete in this genome:
NAD biosynthesis, aspartate => quinolinate => NAD (M00115)
